A KEGG organism pathway
Organism: Streptomyces albireticuli (Prokaryotes > Bacteria > Actinomycetota > Streptomyces)
The steps and any description are KEGG's general ones. This genome's genes are matched to them by orthology.

Reaction sequence 1:
1) L-Aspartate => 4-Phospho-L-aspartate. ATP + L-Aspartate <=> ADP + 4-Phospho-L-aspartate (R00480, EC 2.7.2.4). Catalysed by aspartate kinase: lysC (SMD11_3178).
2) 4-Phospho-L-aspartate => L-Aspartate 4-semialdehyde. L-Aspartate 4-semialdehyde + Orthophosphate + NADP+ <=> 4-Phospho-L-aspartate + NADPH + H+ (R02291, EC 1.2.1.11). Catalysed by aspartate-semialdehyde dehydrogenase: asd (SMD11_3177), asd (SMD11_4491).
3) L-Aspartate 4-semialdehyde => (2S,4S)-4-Hydroxy-2,3,4,5-tetrahydrodipicolinate. L-Aspartate 4-semialdehyde + Pyruvate <=> (2S,4S)-4-Hydroxy-2,3,4,5-tetrahydrodipicolinate + H2O (R10147, EC 4.3.3.7). Catalysed by 4-hydroxy-tetrahydrodipicolinate synthase: SMD11_0606, dapA (SMD11_1133), dapA (SMD11_1614), dapA (SMD11_1859), dapA (SMD11_5120).
4) (2S,4S)-4-Hydroxy-2,3,4,5-tetrahydrodipicolinate => 2,3,4,5-Tetrahydrodipicolinate. 2,3,4,5-Tetrahydrodipicolinate + NAD+ + H2O <=> (2S,4S)-4-Hydroxy-2,3,4,5-tetrahydrodipicolinate + NADH + H+ (R04198, EC 1.17.1.8). Catalysed by 4-hydroxy-tetrahydrodipicolinate reductase: dapB (SMD11_1864). Alternatively: 2,3,4,5-Tetrahydrodipicolinate + NADP+ + H2O <=> (2S,4S)-4-Hydroxy-2,3,4,5-tetrahydrodipicolinate + NADPH + H+ (R04199, EC 1.17.1.8). Catalysed by 4-hydroxy-tetrahydrodipicolinate reductase: dapB.
5) 2,3,4,5-Tetrahydrodipicolinate => N-Succinyl-2-L-amino-6-oxoheptanedioate. Succinyl-CoA + 2,3,4,5-Tetrahydrodipicolinate + H2O <=> CoA + N-Succinyl-2-L-amino-6-oxoheptanedioate (R04365, EC 2.3.1.117). Catalysed by 2,3,4,5-tetrahydropyridine-2,6-dicarboxylate N-succinyltransferase: dapD (SMD11_5119).
6) N-Succinyl-2-L-amino-6-oxoheptanedioate <=> N-Succinyl-LL-2,6-diaminoheptanedioate. N-Succinyl-LL-2,6-diaminoheptanedioate + 2-Oxoglutarate <=> N-Succinyl-2-L-amino-6-oxoheptanedioate + L-Glutamate (R04475, EC 2.6.1.17). Catalysed by acetylornithine/N-succinyldiaminopimelate aminotransferase: SMD11_0619, SMD11_5437; N-succinyldiaminopimelate aminotransferase: dapC (SMD11_3597).
7) N-Succinyl-LL-2,6-diaminoheptanedioate => LL-2,6-Diaminoheptanedioate. N-Succinyl-LL-2,6-diaminoheptanedioate + H2O <=> Succinate + LL-2,6-Diaminoheptanedioate (R02734, EC 3.5.1.18). Catalysed by succinyl-diaminopimelate desuccinylase: dapE (SMD11_2423).
8) LL-2,6-Diaminoheptanedioate <=> meso-2,6-Diaminoheptanedioate (R02735, EC 5.1.1.7). Catalysed by diaminopimelate epimerase: dapF (SMD11_1818).
9) meso-2,6-Diaminoheptanedioate => L-Lysine. meso-2,6-Diaminoheptanedioate <=> L-Lysine + CO2 (R00451, EC 4.1.1.20). Catalysed by diaminopimelate decarboxylase: lysA (SMD11_0389), lysA (SMD11_0979), lysA (SMD11_1445), lysA (SMD11_1688), lysA (SMD11_2224), lysA (SMD11_4153), SMD11_5293.

Reaction sequence 2 (genes listed for only part of it):
1) L-2-Aminoadipate => LysW-gamma-L-alpha-aminoadipate. L-2-Aminoadipate + alpha-Aminoadipate carrier protein LysW + ATP <=> LysW-gamma-L-alpha-aminoadipate + ADP + Orthophosphate (R09775, EC 6.3.2.43). Catalysed by [lysine-biosynthesis-protein LysW]---L-2-aminoadipate ligase: lysX (SMD11_6708).
2) LysW-gamma-L-alpha-aminoadipate => LysW-gamma-L-alpha-aminoadipyl 6-phosphate. LysW-gamma-L-alpha-aminoadipate + ATP <=> LysW-gamma-L-alpha-aminoadipyl 6-phosphate + ADP (R09776, EC 2.7.2.17). Catalysed by [amino group carrier protein]-L-2-aminoadipate/L-glutamate 6-kinase: lysZ (SMD11_6706).
3) LysW-gamma-L-alpha-aminoadipyl 6-phosphate => LysW-gamma-L-alpha-aminoadipate 6-semialdehyde. LysW-gamma-L-alpha-aminoadipyl 6-phosphate + NADPH + H+ <=> LysW-gamma-L-alpha-aminoadipate 6-semialdehyde + NADP+ + Orthophosphate (R09777, EC 1.2.1.103). Catalysed by [amino group carrier protein]-6-phospho-L-2-aminoadipate/5-phospho-L-glutamate reductase: lysY (SMD11_6707).
4) LysW-gamma-L-alpha-aminoadipate 6-semialdehyde => LysW-gamma-L-lysine. Reaction R09778. No gene is listed for this step.
5) LysW-gamma-L-lysine => L-Lysine. LysW-gamma-L-lysine + H2O <=> L-Lysine + alpha-Aminoadipate carrier protein LysW (R09779, EC 3.5.1.130). Catalysed by [amino group carrier protein]-lysine/ornithine hydrolase: SMD11_6705.

Further reactions:
meso-2,6-Diaminoheptanedioate => UDP-N-acetylmuramoyl-L-alanyl-gamma-D-glutamyl-meso-2,6-diaminopimelate. ATP + UDP-N-acetylmuramoyl-L-alanyl-D-glutamate + meso-2,6-Diaminoheptanedioate <=> ADP + Orthophosphate + UDP-N-acetylmuramoyl-L-alanyl-gamma-D-glutamyl-meso-2,6-diaminopimelate (R02788, EC 6.3.2.13). Catalysed by UDP-N-acetylmuramoyl-L-alanyl-D-glutamate--2,6-diaminopimelate ligase: murE (SMD11_4965), murE (SMD11_6287).
UDP-N-acetylmuramoyl-L-alanyl-gamma-D-glutamyl-meso-2,6-diaminopimelate => UDP-N-acetylmuramoyl-L-alanyl-D-glutamyl-6-carboxy-L-lysyl-D-alanyl-D-alanine. ATP + UDP-N-acetylmuramoyl-L-alanyl-gamma-D-glutamyl-meso-2,6-diaminopimelate + D-Alanyl-D-alanine <=> ADP + Orthophosphate + UDP-N-acetylmuramoyl-L-alanyl-D-glutamyl-6-carboxy-L-lysyl-D-alanyl-D-alanine (R04617, EC 6.3.2.10). Catalysed by UDP-N-acetylmuramoyl-tripeptide--D-alanyl-D-alanine ligase: murF (SMD11_4966).
L-Homoserine <=> L-Aspartate 4-semialdehyde. L-Homoserine + NAD+ <=> L-Aspartate 4-semialdehyde + NADH + H+ (R01773, EC 1.1.1.3). Catalysed by homoserine dehydrogenase: SMD11_2223.
L-Homoserine <=> L-Aspartate 4-semialdehyde. L-Homoserine + NADP+ <=> L-Aspartate 4-semialdehyde + NADPH + H+ (R01775, EC 1.1.1.3). Catalysed by homoserine dehydrogenase: SMD11_2223.

Other genes on the map:
lysW (SMD11_6709): lysine biosynthesis protein LysW [K05826]

Name of this pathway: Lysine biosynthesis - Streptomyces albireticuli
KEGG pathway salj00300
Class: Metabolism > Amino acid metabolism

Modules complete in this genome:
Lysine biosynthesis, succinyl-DAP pathway, aspartate => lysine (M00016)
